Pathway: alpha-Linolenic acid metabolism - Natrialbaceae archaeon AArc-T1-2
KEGG pathway nara00592
Organism: Natrialbaceae archaeon AArc-T1-2 (Prokaryotes > Archaea > Methanobacteriota > Natrarchaeobaculum)
Derived from the reference map by orthology, which does not show that the pathway is active here.
Class: Metabolism > Lipid metabolism

Reactions:
3-Oxo-OPC8-CoA => OPC6-CoA. OPC6-CoA + Acetyl-CoA <=> CoA + 3-Oxo-OPC8-CoA (R07891, EC 2.3.1.16). Catalysed by acetyl-CoA acyltransferase: QQ977_06180, QQ977_15030.
3-Oxo-OPC6-CoA => OPC4-CoA. OPC4-CoA + Acetyl-CoA <=> CoA + 3-Oxo-OPC6-CoA (R07895, EC 2.3.1.16). Catalysed by acetyl-CoA acyltransferase: QQ977_06180, QQ977_15030.
3-Oxo-OPC4-CoA => (+)-7-Isojasmonic acid CoA. (+)-7-Isojasmonic acid CoA + Acetyl-CoA <=> CoA + 3-Oxo-OPC4-CoA (R07899, EC 2.3.1.16). Catalysed by acetyl-CoA acyltransferase: QQ977_06180, QQ977_15030.
